Sulfur metabolism - Streptococcus parasanguinis ATCC 15912
KEGG pathway scp00920
Organism: Streptococcus parasanguinis ATCC 15912 (Prokaryotes > Bacteria > Bacilli > Streptococcus)
Genes are placed on KEGG's reference pathway by orthology. The organism may not use every step.
Class: Metabolism > Energy metabolism

Sulfur is an essential element for life and the metabolism of organic sulfur compounds plays an important role in the global sulfur cycle. Sulfur occurs in various oxidation states ranging from +6 in sulfate to -2 in sulfide (H2S). Sulfate reduction can occur in both an energy consuming assimilatory pathway and an energy producing dissimilatory pathway. The assimilatory pathway, which is found in a wide range of organisms, produces reduced sulfur compounds for the biosynthesis of S-containing amino acids and does not lead to direct excretion of sulfide. In the dissimilatory pathway, which is restricted to obligatory anaerobic bacterial and archaeal lineages, sulfate (or sulfur) is the terminal electron acceptor of the respiratory chain producing large quantities of inorganic sulfide. Both pathways start from the activation of sulfate by reaction with ATP to form adenylyl sulfate (APS). In the assimilatory pathway APS is converted to 3'-phosphoadenylyl sulfate (PAPS) and then reduced to sulfite, and sulfite is further reduced to sulfide by the assimilatory sulfite reductase. In the dissimilatory pathway APS is directly reduced to sulfite, and sulfite is further reduced to sulfide by the dissimilatory sulfite reductase. The capacity for oxidation of sulfur is quite widespread among bacteria and archaea, comprising phototrophs and chemolithoautotrophs. The SOX (sulfur-oxidation) system is a well-known sulfur oxidation pathway and is found in both photosynthetic and non-photosynthetic sulfur-oxidizing bacteria. Green sulfur bacteria and purple sulfur bacteria carry out anoxygenic photosynthesis with reduced sulfur compounds such as sulfide and elemental sulfur, as well as thiosulfate (in some species with the SOX system), as the electron donor for photoautotrophic growth. In some chemolithoautotrophic sulfur oxidizers (such as Thiobacillus denitrificans), it has been suggested that dissimilatory sulfur reduction enzymes operate in the reverse direction, forming a sulfur oxidation pathway from sulfite to APS and then to sulfate.

## Cysteine biosynthesis, serine => cysteine (module M00021, complete in this genome)
1. L-Serine => O-Acetyl-L-serine. L-Serine + Acetyl-CoA <=> O-Acetyl-L-serine + CoA (R00586, EC 2.3.1.30). Catalysed by serine O-acetyltransferase: cysE (HMPREF0833_11791).
2. O-Acetyl-L-serine + Hydrogen sulfide => L-Cysteine. O-Acetyl-L-serine + Hydrogen sulfide <=> L-Cysteine + Acetate (R00897, EC 2.5.1.47). Catalysed by cysteine synthase: cysK (HMPREF0833_10001).

## Further reactions
3'-Phosphoadenylyl sulfate => Adenylyl sulfate. 3'-Phosphoadenylyl sulfate + H2O <=> Adenylyl sulfate + Orthophosphate (R00508, EC 3.1.3.7). Catalysed by bifunctional oligoribonuclease and PAP phosphatase NrnA: HMPREF0833_10385.
O-Succinyl-L-homoserine + Hydrogen sulfide => Succinate + L-Homocysteine. O-Succinyl-L-homoserine + Hydrogen sulfide <=> L-Homocysteine + Succinate (R01288, EC 2.5.1.48). Catalysed by cystathionine gamma-synthase: HMPREF0833_10972.
L-Homoserine => O-Succinyl-L-homoserine. Succinyl-CoA + L-Homoserine <=> CoA + O-Succinyl-L-homoserine (R01777, EC 2.3.1.46). Catalysed by homoserine O-succinyltransferase/O-acetyltransferase: metA (HMPREF0833_10786).

## Modules complete in this genome
Cysteine biosynthesis, serine => cysteine (M00021)
